Aliivibrio_sp__A10_bc56__testmultiplegenomes_RAST_fbamodel_SEED_model (TheMEMOLab/SalmonMicrobialGenomeAtlas_SMGA): Fatty Acid Degradation
Organism: Aliivibrio sp.
9 reactions and 7 genes.
The model file names no subsystems; reactions are grouped by the subsystem or pathway that their identifiers have in BiGG, VMH, KEGG or MetaCyc, so a group may be only a fragment of its pathway.

1. Acetyl-CoA:acetyl-CoA C-acetyltransferase, EC 2.3.1.9
   2 Acetyl-CoA → CoA + Acetoacetyl-CoA  (cytosol_0)
   Genes: Aliivibrio_sp._A10_bc56__testmultiplegenomes.RAST.CDS.303 or Aliivibrio_sp._A10_bc56__testmultiplegenomes.RAST.CDS.1095

2. (S)-3-Hydroxybutanoyl-CoA:NAD+ oxidoreductase, EC 1.1.1.211, 1.1.1.35
   NAD + (S)-3-Hydroxybutyryl-CoA ⇌ NADH + H+ + Acetoacetyl-CoA  (cytosol_0)
   Genes: (Aliivibrio_sp._A10_bc56__testmultiplegenomes.RAST.CDS.302 or Aliivibrio_sp._A10_bc56__testmultiplegenomes.RAST.CDS.1096) or (Aliivibrio_sp._A10_bc56__testmultiplegenomes.RAST.CDS.158 or Aliivibrio_sp._A10_bc56__testmultiplegenomes.RAST.CDS.302 or Aliivibrio_sp._A10_bc56__testmultiplegenomes.RAST.CDS.1096) or Aliivibrio_sp._A10_bc56__testmultiplegenomes.RAST.CDS.3809

3. (S)-3-Hydroxybutanoyl-CoA hydro-lyase, EC 4.2.1.-, 4.2.1.17, 4.2.1.55
   (S)-3-Hydroxybutyryl-CoA → H2O + Crotonyl-CoA  (cytosol_0)
   Genes: Aliivibrio_sp._A10_bc56__testmultiplegenomes.RAST.CDS.1096 or Aliivibrio_sp._A10_bc56__testmultiplegenomes.RAST.CDS.158 or Aliivibrio_sp._A10_bc56__testmultiplegenomes.RAST.CDS.302

4. Octanoyl-CoA:oxygen 2-oxidoreductase, EC 1.3.3.6, 1.3.99.-, 1.3.99.13
   FAD + H+ + Octanoyl-CoA ⇌ FADH2 + (2E)-Octenoyl-CoA  (cytosol_0)
   Genes: Aliivibrio_sp._A10_bc56__testmultiplegenomes.RAST.CDS.437

5. Decanoyl-CoA:(acceptor) 2,3-oxidoreductase, EC 1.3.3.6, 1.3.99.-, 1.3.99.13
   FAD + H+ + Decanoyl-CoA ⇌ FADH2 + (2E)-Decenoyl-CoA  (cytosol_0)
   Genes: Aliivibrio_sp._A10_bc56__testmultiplegenomes.RAST.CDS.437

6. Tetradecanoyl-CoA:(acceptor) 2,3-oxidoreductase, EC 1.3.3.6, 1.3.99.-, 1.3.99.13
   FAD + H+ + Myristoyl-CoA ⇌ FADH2 + (2E)-Tetradecenoyl-CoA  (cytosol_0)
   Genes: Aliivibrio_sp._A10_bc56__testmultiplegenomes.RAST.CDS.437

7. (S)-3-Hydroxybutanoyl-CoA 3-epimerase, EC 5.1.2.3
   (S)-3-Hydroxybutyryl-CoA ⇌ (R)-3-Hydroxybutanoyl-CoA  (cytosol_0)
   Genes: Aliivibrio_sp._A10_bc56__testmultiplegenomes.RAST.CDS.1096 or Aliivibrio_sp._A10_bc56__testmultiplegenomes.RAST.CDS.302

8. Palmitoyl-CoA:oxygen 2-oxidoreductase, EC 1.3.3.6, 1.3.8.9, 1.3.99.-
   FAD + H+ + Palmitoyl-CoA ⇌ FADH2 + (2E)-Hexadecenoyl-CoA  (cytosol_0)
   Genes: Aliivibrio_sp._A10_bc56__testmultiplegenomes.RAST.CDS.437

9. Hexanoyl-CoA:(acceptor) 2,3-oxidoreductase, EC 1.3.3.6, 1.3.8.1, 1.3.99.-
   FAD + H+ + Hexanoyl-CoA ⇌ FADH2 + (2E)-Hexenoyl-CoA  (cytosol_0)
   Genes: Aliivibrio_sp._A10_bc56__testmultiplegenomes.RAST.CDS.437